Pathway: Valine, leucine and isoleucine degradation - Biomaibacter acetigenes
KEGG pathway bacg00280
Organism: Biomaibacter acetigenes (Prokaryotes > Bacteria > Clostridia > Biomaibacter)
Genes are placed on KEGG's reference pathway by orthology. The organism may not use every step.
Only part of this genome's gene assignments is listed here.
Class: Metabolism > Amino acid metabolism

Reactions:
* L-Leucine <=> 4-Methyl-2-oxopentanoate. L-Leucine + 2-Oxoglutarate <=> 4-Methyl-2-oxopentanoate + L-Glutamate (R01090, EC 2.6.1.42). Catalysed by branched-chain amino acid aminotransferase: ilvE (D2962_05735).
* 4-Methyl-2-oxopentanoate + Thiamin diphosphate => 3-Methyl-1-hydroxybutyl-ThPP. 4-Methyl-2-oxopentanoate + Thiamin diphosphate <=> 3-Methyl-1-hydroxybutyl-ThPP + CO2 (R07601, EC 1.2.4.4). Catalysed by 2-oxoisovalerate dehydrogenase E1 component: D2962_09845.
* 3-Methyl-1-hydroxybutyl-ThPP + Enzyme N6-(lipoyl)lysine <=> [Dihydrolipoyllysine-residue (2-methylpropanoyl)transferase] S-(3-methylbutanoyl)dihydrolipoyllysine + Thiamin diphosphate (R07602, EC 1.2.4.4). Catalysed by 2-oxoisovalerate dehydrogenase E1 component: D2962_09845.
* Enzyme N6-(dihydrolipoyl)lysine => Enzyme N6-(lipoyl)lysine. Enzyme N6-(dihydrolipoyl)lysine + NAD+ <=> Enzyme N6-(lipoyl)lysine + NADH + H+ (R07618, EC 1.8.1.4). Catalysed by dihydrolipoyl dehydrogenase: lpdA (D2962_10020), lpdA (D2962_11090), lpdA (D2962_11245), lpdA (D2962_12380).
* L-Leucine <=> 4-Methyl-2-oxopentanoate. L-Leucine + H2O + NAD+ <=> 4-Methyl-2-oxopentanoate + Ammonia + NADH + H+ (R01088, EC 1.4.1.9). Catalysed by leucine dehydrogenase: D2962_05325, D2962_12775.
* 3-Methyl-2-oxobutanoic acid + Thiamin diphosphate => 2-Methyl-1-hydroxypropyl-ThPP. 3-Methyl-2-oxobutanoic acid + Thiamin diphosphate <=> 2-Methyl-1-hydroxypropyl-ThPP + CO2 (R07599, EC 1.2.4.4). Catalysed by 2-oxoisovalerate dehydrogenase E1 component: D2962_09845.
* 2-Methyl-1-hydroxypropyl-ThPP + Enzyme N6-(lipoyl)lysine <=> [Dihydrolipoyllysine-residue (2-methylpropanoyl)transferase] S-(2-methylpropanoyl)dihydrolipoyllysine + Thiamin diphosphate (R07600, EC 1.2.4.4). Catalysed by 2-oxoisovalerate dehydrogenase E1 component: D2962_09845.
* (S)-3-Methyl-2-oxopentanoic acid + Thiamin diphosphate => 2-Methyl-1-hydroxybutyl-ThPP. (S)-3-Methyl-2-oxopentanoic acid + Thiamin diphosphate <=> 2-Methyl-1-hydroxybutyl-ThPP + CO2 (R07603, EC 1.2.4.4). Catalysed by 2-oxoisovalerate dehydrogenase E1 component: D2962_09845.
* Enzyme N6-(lipoyl)lysine + 2-Methyl-1-hydroxybutyl-ThPP => [Dihydrolipoyllysine-residue (2-methylpropanoyl)transferase] S-(2-methylbutanoyl)dihydrolipoyllysine + Thiamin diphosphate. 2-Methyl-1-hydroxybutyl-ThPP + Enzyme N6-(lipoyl)lysine <=> [Dihydrolipoyllysine-residue (2-methylpropanoyl)transferase] S-(2-methylbutanoyl)dihydrolipoyllysine + Thiamin diphosphate (R07604, EC 1.2.4.4). Catalysed by 2-oxoisovalerate dehydrogenase E1 component: D2962_09845.
* 2-Methylacetoacetyl-CoA => Propanoyl-CoA + Acetyl-CoA. Propanoyl-CoA + Acetyl-CoA <=> CoA + 2-Methylacetoacetyl-CoA (R00927, EC 2.3.1.16). Catalysed by acetyl-CoA acyltransferase: D2962_01140.
* Acetyl-CoA <=> Acetoacetyl-CoA. 2 Acetyl-CoA <=> CoA + Acetoacetyl-CoA (R00238, EC 2.3.1.16, 2.3.1.9). Catalysed by acetyl-CoA C-acetyltransferase: D2962_01180, D2962_02270; acetyl-CoA acyltransferase: D2962_01140.
* L-Valine <=> 3-Methyl-2-oxobutanoic acid. L-Valine + 2-Oxoglutarate <=> 3-Methyl-2-oxobutanoic acid + L-Glutamate (R01214, EC 2.6.1.42). Catalysed by branched-chain amino acid aminotransferase: ilvE.
* L-Valine <=> 3-Methyl-2-oxobutanoic acid. L-Valine + H2O + NAD+ <=> 3-Methyl-2-oxobutanoic acid + Ammonia + NADH + H+ (R01434, EC 1.4.1.9). Catalysed by leucine dehydrogenase: D2962_05325, D2962_12775.
* L-Isoleucine <=> (S)-3-Methyl-2-oxopentanoic acid. L-Isoleucine + 2-Oxoglutarate <=> (S)-3-Methyl-2-oxopentanoic acid + L-Glutamate (R02199, EC 2.6.1.42). Catalysed by branched-chain amino acid aminotransferase: ilvE.
